Threonine and Lysine Metabolism in Streptoalloteichus hindustanus DSM 44523
Subsystem of EMBL GEMs Streptoalloteichus hindustanus DSM 44523, a genome-scale metabolic model of Streptoalloteichus hindustanus DSM 44523. It holds 13 reactions and 21 genes.
The model file names no subsystems; reactions are grouped by the subsystem or pathway that their identifiers have in BiGG, VMH, KEGG or MetaCyc, so a group may be only a fragment of its pathway.

- L-Aspartate + ATP <-> 4-Phospho-L-aspartate + ADP in the cytosol. Aspartate kinase (EC 2.7.2.4), encoded by WP_073479924.1 or WP_073484540.1.
- L-Aspartate 4-semialdehyde + NADP+ + Phosphate <-> 4-Phospho-L-aspartate + H+ + NADPH in the cytosol. Aspartate-semialdehyde dehydrogenase (EC 1.2.1.11), encoded by WP_073479925.1.
- L-Allo-threonine + NADP+ <-> L-2-Amino-3-oxobutanoate + H+ + NADPH in the cytosol. L-allo-threonine dehydrogenase (EC 1.1.1.381), encoded by WP_073479453.1.
- L-Homoserine + NADP+ <-> L-Aspartate 4-semialdehyde + H+ + NADPH in the cytosol. Homoserine dehydrogenase (NADPH) (EC 1.1.1.3), encoded by WP_073485081.1.
- L-Aspartate 4-semialdehyde + Pyruvate -> 2,3-Dihydrodipicolinate + H+ + 2 H2O in the cytosol. Dihydrodipicolinate synthase, encoded by WP_073480920.1 or WP_073481609.1.
- 2,3-Dihydrodipicolinate + H+ + NADPH -> NADP+ + 2,3,4,5-Tetrahydrodipicolinate in the cytosol. Dihydrodipicolinate reductase (NADPH) (EC 1.3.1.26), encoded by WP_073481641.1.
- H2O + Succinyl-CoA + 2,3,4,5-Tetrahydrodipicolinate -> CoA + N-Succinyl-2-L-amino-6-oxoheptanedioate in the cytosol. Tetrahydrodipicolinate succinylase (EC 2.3.1.117), encoded by WP_073487032.1.
- 2-Oxoglutarate + N-Succinyl-LL-2,6-diaminoheptanedioate <-> L-Glutamate + N-Succinyl-2-L-amino-6-oxoheptanedioate in the cytosol. Succinyldiaminopimelate transaminase (EC 2.6.1.17), encoded by WP_073479477.1 or WP_083960078.1.
- ATP + L-Homoserine -> ADP + H+ + O-Phospho-L-homoserine in the cytosol. Homoserine kinase (EC 2.7.1.39), encoded by WP_073486012.1.
- H2O + O-Phospho-L-homoserine -> Phosphate + L-Threonine in the cytosol. Threonine synthase (EC 4.2.3.1), encoded by WP_073482260.1 or WP_083959831.1.
- H2O + N-Succinyl-LL-2,6-diaminoheptanedioate -> LL-2,6-Diaminoheptanedioate + Succinate in the cytosol. Succinyl-diaminopimelate desuccinylase (EC 3.5.1.18), encoded by WP_073479614.1 or WP_073487434.1 or WP_073489290.1.
- LL-2,6-Diaminoheptanedioate <-> Meso-2,6-Diaminoheptanedioate in the cytosol. Diaminopimelate epimerase (EC 5.1.1.7), encoded by WP_073484545.1 or WP_083959567.1.
- Meso-2,6-Diaminoheptanedioate + H+ -> CO2 + L-Lysine in the cytosol. Diaminopimelate decarboxylase (EC 4.1.1.20), encoded by WP_073483180.1 or WP_073485078.1.